A KEGG organism pathway
Organism: Corynebacterium aquilae (Prokaryotes > Bacteria > Actinomycetota > Corynebacterium)
Genes are placed on KEGG's reference pathway by orthology. The organism may not use every step.

Reactions
Succinate + Quinone => Fumarate + Hydroquinone. Quinone + Succinate <=> Hydroquinone + Fumarate (R02164, EC 1.3.5.1). Catalysed by succinate dehydrogenase flavoprotein subunit: sdhA (CAQU_01080); succinate dehydrogenase iron-sulfur subunit: CAQU_01085; succinate dehydrogenase cytochrome b subunit: CAQU_01075.

Other genes on the map
CAQU_06190: NADH dehydrogenase [K03885; EC 1.6.5.9]
CAQU_08605: menaquinol-cytochrome [K03890; EC 7.1.1.8]

This pathway is Oxidative phosphorylation - Corynebacterium aquilae.
KEGG pathway caqu00190
Class: Metabolism > Energy metabolism

Modules complete in this genome
Cytochrome bc1 complex respiratory unit (M00151)
Cytochrome c oxidase, prokaryotes (M00155)
F-type ATPase, prokaryotes and chloroplasts (M00157)
